Organism: Glutamicibacter mishrai. Proteins placed by automatic annotation (unreviewed entries).

Sub-pathway: FAD from FMN
Step 1 of 1: FAD synthase (EC 2.7.7.2); riboflavin kinase (EC 2.7.1.26). Genes: D3791_13190 (A0A6H0SLH6)
  FMN + ATP + H(+) = FAD + diphosphate [RHEA:17237]
  riboflavin + ATP = FMN + ADP + H(+) [RHEA:14357]

Pathway: FAD biosynthesis (cofactor biosynthesis) in Glutamicibacter mishrai.
